Organism: Amborella trichopoda
Source: PlantRegMap
Method: promoter scan with the factor's binding motif, no further support

Genes with the motif in their promoter (606):
evm_27.TU.AmTr_v1.0_scaffold00006.197, evm_27.TU.AmTr_v1.0_scaffold00086.52, evm_27.TU.AmTr_v1.0_scaffold00166.23, evm_27.TU.AmTr_v1.0_scaffold00110.119, evm_27.TU.AmTr_v1.0_scaffold00064.105, evm_27.TU.AmTr_v1.0_scaffold00017.71, evm_27.TU.AmTr_v1.0_scaffold00129.12, evm_27.TU.AmTr_v1.0_scaffold00124.13, evm_27.TU.AmTr_v1.0_scaffold00001.513, evm_27.TU.AmTr_v1.0_scaffold00144.24, evm_27.TU.AmTr_v1.0_scaffold00096.48, evm_27.TU.AmTr_v1.0_scaffold00006.206, evm_27.TU.AmTr_v1.0_scaffold00064.81, evm_27.TU.AmTr_v1.0_scaffold00037.46, evm_27.TU.AmTr_v1.0_scaffold00001.47, evm_27.TU.AmTr_v1.0_scaffold00047.124, evm_27.TU.AmTr_v1.0_scaffold00090.30, evm_27.TU.AmTr_v1.0_scaffold00003.326, evm_27.TU.AmTr_v1.0_scaffold00045.130, evm_27.TU.AmTr_v1.0_scaffold00108.42, evm_27.TU.AmTr_v1.0_scaffold00075.10, evm_27.TU.AmTr_v1.0_scaffold00010.441, evm_27.TU.AmTr_v1.0_scaffold00022.146, evm_27.TU.AmTr_v1.0_scaffold00244.4, evm_27.TU.AmTr_v1.0_scaffold02098.1,
evm_27.TU.AmTr_v1.0_scaffold00012.96, evm_27.TU.AmTr_v1.0_scaffold00174.33, evm_27.TU.AmTr_v1.0_scaffold00013.175, evm_27.TU.AmTr_v1.0_scaffold00022.235, evm_27.TU.AmTr_v1.0_scaffold00021.62, evm_27.TU.AmTr_v1.0_scaffold00018.77, evm_27.TU.AmTr_v1.0_scaffold00052.91, evm_27.TU.AmTr_v1.0_scaffold01596.1, evm_27.TU.AmTr_v1.0_scaffold00023.210, evm_27.TU.AmTr_v1.0_scaffold00048.33, evm_27.TU.AmTr_v1.0_scaffold00171.20, evm_27.TU.AmTr_v1.0_scaffold00064.62, evm_27.TU.AmTr_v1.0_scaffold00022.233, evm_27.TU.AmTr_v1.0_scaffold00006.234, evm_27.TU.AmTr_v1.0_scaffold00033.54, evm_27.TU.AmTr_v1.0_scaffold00066.34, evm_27.TU.AmTr_v1.0_scaffold00080.34, evm_27.TU.AmTr_v1.0_scaffold00029.329, evm_27.TU.AmTr_v1.0_scaffold00020.128, evm_27.TU.AmTr_v1.0_scaffold00101.121, evm_27.TU.AmTr_v1.0_scaffold00067.177, evm_27.TU.AmTr_v1.0_scaffold00073.10, evm_27.TU.AmTr_v1.0_scaffold00007.56, evm_27.TU.AmTr_v1.0_scaffold00041.286, evm_27.TU.AmTr_v1.0_scaffold00092.106,
evm_27.TU.AmTr_v1.0_scaffold00043.66, evm_27.TU.AmTr_v1.0_scaffold00024.102, evm_27.TU.AmTr_v1.0_scaffold00013.159, evm_27.TU.AmTr_v1.0_scaffold00071.120, evm_27.TU.AmTr_v1.0_scaffold00170.20, evm_27.TU.AmTr_v1.0_scaffold00076.51, evm_27.TU.AmTr_v1.0_scaffold00059.11, evm_27.TU.AmTr_v1.0_scaffold00046.143, evm_27.TU.AmTr_v1.0_scaffold00047.67, evm_27.TU.AmTr_v1.0_scaffold00010.227, evm_27.TU.AmTr_v1.0_scaffold00010.17, evm_27.TU.AmTr_v1.0_scaffold00016.40, evm_27.TU.AmTr_v1.0_scaffold00003.73, evm_27.TU.AmTr_v1.0_scaffold00004.37, evm_27.TU.AmTr_v1.0_scaffold00144.10, evm_27.TU.AmTr_v1.0_scaffold00149.37, evm_27.TU.AmTr_v1.0_scaffold00097.10, evm_27.TU.AmTr_v1.0_scaffold00002.62, evm_27.TU.AmTr_v1.0_scaffold00062.133, evm_27.TU.AmTr_v1.0_scaffold00120.62, evm_27.TU.AmTr_v1.0_scaffold00049.222, evm_27.TU.AmTr_v1.0_scaffold00069.67, evm_27.TU.AmTr_v1.0_scaffold00048.145, evm_27.TU.AmTr_v1.0_scaffold00039.29, evm_27.TU.AmTr_v1.0_scaffold00021.153,
evm_27.TU.AmTr_v1.0_scaffold00012.321, evm_27.TU.AmTr_v1.0_scaffold00061.200, evm_27.TU.AmTr_v1.0_scaffold00003.230, evm_27.TU.AmTr_v1.0_scaffold00061.5, evm_27.TU.AmTr_v1.0_scaffold00121.14, evm_27.TU.AmTr_v1.0_scaffold00100.48, evm_27.TU.AmTr_v1.0_scaffold00055.72, evm_27.TU.AmTr_v1.0_scaffold00040.174, evm_27.TU.AmTr_v1.0_scaffold00065.157, evm_27.TU.AmTr_v1.0_scaffold00044.32, evm_27.TU.AmTr_v1.0_scaffold00041.29, evm_27.TU.AmTr_v1.0_scaffold00007.22, evm_27.TU.AmTr_v1.0_scaffold00003.272, evm_27.TU.AmTr_v1.0_scaffold00001.427, evm_27.TU.AmTr_v1.0_scaffold00026.74, evm_27.TU.AmTr_v1.0_scaffold00009.266, evm_27.TU.AmTr_v1.0_scaffold00086.96, evm_27.TU.AmTr_v1.0_scaffold00012.336, evm_27.TU.AmTr_v1.0_scaffold00058.211, evm_27.TU.AmTr_v1.0_scaffold00047.78, evm_27.TU.AmTr_v1.0_scaffold01022.1, evm_27.TU.AmTr_v1.0_scaffold01908.1, evm_27.TU.AmTr_v1.0_scaffold00011.34, evm_27.TU.AmTr_v1.0_scaffold00057.293, evm_27.TU.AmTr_v1.0_scaffold00148.43,
evm_27.TU.AmTr_v1.0_scaffold00030.107, evm_27.TU.AmTr_v1.0_scaffold00010.413, evm_27.TU.AmTr_v1.0_scaffold00099.48, evm_27.TU.AmTr_v1.0_scaffold00164.12, evm_27.TU.AmTr_v1.0_scaffold00088.40, evm_27.TU.AmTr_v1.0_scaffold00060.15, evm_27.TU.AmTr_v1.0_scaffold00003.325, evm_27.TU.AmTr_v1.0_scaffold00027.83, evm_27.TU.AmTr_v1.0_scaffold00051.25, evm_27.TU.AmTr_v1.0_scaffold00011.40, evm_27.TU.AmTr_v1.0_scaffold00016.123, evm_27.TU.AmTr_v1.0_scaffold00053.5, evm_27.TU.AmTr_v1.0_scaffold01481.1, evm_27.TU.AmTr_v1.0_scaffold00003.198, evm_27.TU.AmTr_v1.0_scaffold00443.2, evm_27.TU.AmTr_v1.0_scaffold00070.24, evm_27.TU.AmTr_v1.0_scaffold00013.166, evm_27.TU.AmTr_v1.0_scaffold00417.2, evm_27.TU.AmTr_v1.0_scaffold00016.281, evm_27.TU.AmTr_v1.0_scaffold00022.269, evm_27.TU.AmTr_v1.0_scaffold00003.322, evm_27.TU.AmTr_v1.0_scaffold00066.213, evm_27.TU.AmTr_v1.0_scaffold00940.1, evm_27.TU.AmTr_v1.0_scaffold00092.139, evm_27.TU.AmTr_v1.0_scaffold00009.374,
evm_27.TU.AmTr_v1.0_scaffold00038.148, evm_27.TU.AmTr_v1.0_scaffold00058.87, evm_27.TU.AmTr_v1.0_scaffold00036.83, evm_27.TU.AmTr_v1.0_scaffold00085.93, evm_27.TU.AmTr_v1.0_scaffold00101.116, evm_27.TU.AmTr_v1.0_scaffold00049.47, evm_27.TU.AmTr_v1.0_scaffold00066.29, evm_27.TU.AmTr_v1.0_scaffold00053.30, evm_27.TU.AmTr_v1.0_scaffold00033.256, evm_27.TU.AmTr_v1.0_scaffold00074.51, evm_27.TU.AmTr_v1.0_scaffold00144.11, evm_27.TU.AmTr_v1.0_scaffold00002.493, evm_27.TU.AmTr_v1.0_scaffold00009.152, evm_27.TU.AmTr_v1.0_scaffold00021.56, evm_27.TU.AmTr_v1.0_scaffold00085.56, evm_27.TU.AmTr_v1.0_scaffold00046.127, evm_27.TU.AmTr_v1.0_scaffold00025.232, evm_27.TU.AmTr_v1.0_scaffold00049.271, evm_27.TU.AmTr_v1.0_scaffold00046.168, evm_27.TU.AmTr_v1.0_scaffold00009.402, evm_27.TU.AmTr_v1.0_scaffold00007.44, evm_27.TU.AmTr_v1.0_scaffold00169.18, evm_27.TU.AmTr_v1.0_scaffold00022.248, evm_27.TU.AmTr_v1.0_scaffold00132.20, evm_27.TU.AmTr_v1.0_scaffold00006.230,
evm_27.TU.AmTr_v1.0_scaffold00800.1, evm_27.TU.AmTr_v1.0_scaffold00404.1, evm_27.TU.AmTr_v1.0_scaffold00017.264, evm_27.TU.AmTr_v1.0_scaffold00052.34, evm_27.TU.AmTr_v1.0_scaffold00017.54, evm_27.TU.AmTr_v1.0_scaffold00040.234, evm_27.TU.AmTr_v1.0_scaffold00106.83, evm_27.TU.AmTr_v1.0_scaffold00124.5, evm_27.TU.AmTr_v1.0_scaffold00018.133, evm_27.TU.AmTr_v1.0_scaffold00054.67, evm_27.TU.AmTr_v1.0_scaffold00012.273, evm_27.TU.AmTr_v1.0_scaffold00182.16, evm_27.TU.AmTr_v1.0_scaffold00010.494, evm_27.TU.AmTr_v1.0_scaffold00002.324, evm_27.TU.AmTr_v1.0_scaffold00038.169, evm_27.TU.AmTr_v1.0_scaffold00021.215, evm_27.TU.AmTr_v1.0_scaffold00067.7, evm_27.TU.AmTr_v1.0_scaffold00107.22, evm_27.TU.AmTr_v1.0_scaffold00150.28, evm_27.TU.AmTr_v1.0_scaffold00078.190, evm_27.TU.AmTr_v1.0_scaffold00028.139, evm_27.TU.AmTr_v1.0_scaffold00013.193, evm_27.TU.AmTr_v1.0_scaffold00002.429, evm_27.TU.AmTr_v1.0_scaffold00104.26, evm_27.TU.AmTr_v1.0_scaffold00104.18,
evm_27.TU.AmTr_v1.0_scaffold00044.176, evm_27.TU.AmTr_v1.0_scaffold00181.33, evm_27.TU.AmTr_v1.0_scaffold00014.130, evm_27.TU.AmTr_v1.0_scaffold00001.97, evm_27.TU.AmTr_v1.0_scaffold00075.65, evm_27.TU.AmTr_v1.0_scaffold00090.91, evm_27.TU.AmTr_v1.0_scaffold00072.46, evm_27.TU.AmTr_v1.0_scaffold00001.351, evm_27.TU.AmTr_v1.0_scaffold00013.218, evm_27.TU.AmTr_v1.0_scaffold00058.208, evm_27.TU.AmTr_v1.0_scaffold00025.94, evm_27.TU.AmTr_v1.0_scaffold00028.127, evm_27.TU.AmTr_v1.0_scaffold00012.333, evm_27.TU.AmTr_v1.0_scaffold00102.71, evm_27.TU.AmTr_v1.0_scaffold00084.41, evm_27.TU.AmTr_v1.0_scaffold00002.213, evm_27.TU.AmTr_v1.0_scaffold00038.17, evm_27.TU.AmTr_v1.0_scaffold03637.1, evm_27.TU.AmTr_v1.0_scaffold00025.273, evm_27.TU.AmTr_v1.0_scaffold00062.160, evm_27.TU.AmTr_v1.0_scaffold00040.201, evm_27.TU.AmTr_v1.0_scaffold00002.93, evm_27.TU.AmTr_v1.0_scaffold00039.23, evm_27.TU.AmTr_v1.0_scaffold00069.101, evm_27.TU.AmTr_v1.0_scaffold00002.434,
evm_27.TU.AmTr_v1.0_scaffold00002.377, evm_27.TU.AmTr_v1.0_scaffold00175.4, evm_27.TU.AmTr_v1.0_scaffold00049.12, evm_27.TU.AmTr_v1.0_scaffold00132.2, evm_27.TU.AmTr_v1.0_scaffold00001.110, evm_27.TU.AmTr_v1.0_scaffold00056.96, evm_27.TU.AmTr_v1.0_scaffold00048.143, evm_27.TU.AmTr_v1.0_scaffold00010.260, evm_27.TU.AmTr_v1.0_scaffold00148.9, evm_27.TU.AmTr_v1.0_scaffold00089.50, evm_27.TU.AmTr_v1.0_scaffold00105.12, evm_27.TU.AmTr_v1.0_scaffold00008.24, evm_27.TU.AmTr_v1.0_scaffold00032.153, evm_27.TU.AmTr_v1.0_scaffold00044.240, evm_27.TU.AmTr_v1.0_scaffold00027.152, evm_27.TU.AmTr_v1.0_scaffold00003.102, evm_27.TU.AmTr_v1.0_scaffold00096.86, evm_27.TU.AmTr_v1.0_scaffold00008.31, evm_27.TU.AmTr_v1.0_scaffold00078.208, evm_27.TU.AmTr_v1.0_scaffold00002.569, evm_27.TU.AmTr_v1.0_scaffold00016.22, evm_27.TU.AmTr_v1.0_scaffold00025.251, evm_27.TU.AmTr_v1.0_scaffold00006.167, evm_27.TU.AmTr_v1.0_scaffold00053.153, evm_27.TU.AmTr_v1.0_scaffold00056.140,
evm_27.TU.AmTr_v1.0_scaffold00057.123, evm_27.TU.AmTr_v1.0_scaffold00024.252, evm_27.TU.AmTr_v1.0_scaffold00008.189, evm_27.TU.AmTr_v1.0_scaffold00041.163, evm_27.TU.AmTr_v1.0_scaffold00028.28, evm_27.TU.AmTr_v1.0_scaffold00096.47, evm_27.TU.AmTr_v1.0_scaffold00043.41, evm_27.TU.AmTr_v1.0_scaffold00032.211, evm_27.TU.AmTr_v1.0_scaffold00147.3, evm_27.TU.AmTr_v1.0_scaffold00182.20, evm_27.TU.AmTr_v1.0_scaffold00020.129, evm_27.TU.AmTr_v1.0_scaffold00004.300, evm_27.TU.AmTr_v1.0_scaffold00048.185, evm_27.TU.AmTr_v1.0_scaffold00010.201, evm_27.TU.AmTr_v1.0_scaffold00117.60, evm_27.TU.AmTr_v1.0_scaffold00049.46, evm_27.TU.AmTr_v1.0_scaffold00072.95, evm_27.TU.AmTr_v1.0_scaffold00078.107, evm_27.TU.AmTr_v1.0_scaffold00105.42, evm_27.TU.AmTr_v1.0_scaffold00006.151, evm_27.TU.AmTr_v1.0_scaffold00068.128, evm_27.TU.AmTr_v1.0_scaffold00089.37, evm_27.TU.AmTr_v1.0_scaffold00059.56, evm_27.TU.AmTr_v1.0_scaffold00020.31, evm_27.TU.AmTr_v1.0_scaffold00048.28,
evm_27.TU.AmTr_v1.0_scaffold00004.173, evm_27.TU.AmTr_v1.0_scaffold00032.7, evm_27.TU.AmTr_v1.0_scaffold00016.320, evm_27.TU.AmTr_v1.0_scaffold00002.133, evm_27.TU.AmTr_v1.0_scaffold00027.34, evm_27.TU.AmTr_v1.0_scaffold00031.91, evm_27.TU.AmTr_v1.0_scaffold00035.51, evm_27.TU.AmTr_v1.0_scaffold00056.112, evm_27.TU.AmTr_v1.0_scaffold00068.186, evm_27.TU.AmTr_v1.0_scaffold00024.142, evm_27.TU.AmTr_v1.0_scaffold00016.276, evm_27.TU.AmTr_v1.0_scaffold00122.74, evm_27.TU.AmTr_v1.0_scaffold00013.71, evm_27.TU.AmTr_v1.0_scaffold00074.130, evm_27.TU.AmTr_v1.0_scaffold00014.119, evm_27.TU.AmTr_v1.0_scaffold00005.207, evm_27.TU.AmTr_v1.0_scaffold00065.208, evm_27.TU.AmTr_v1.0_scaffold00207.3, evm_27.TU.AmTr_v1.0_scaffold00053.2, evm_27.TU.AmTr_v1.0_scaffold00156.36, evm_27.TU.AmTr_v1.0_scaffold00068.81, evm_27.TU.AmTr_v1.0_scaffold00034.59, evm_27.TU.AmTr_v1.0_scaffold00083.47, evm_27.TU.AmTr_v1.0_scaffold00072.110, evm_27.TU.AmTr_v1.0_scaffold00056.28,
evm_27.TU.AmTr_v1.0_scaffold00040.274, evm_27.TU.AmTr_v1.0_scaffold00105.64, evm_27.TU.AmTr_v1.0_scaffold01143.2, evm_27.TU.AmTr_v1.0_scaffold00002.191, evm_27.TU.AmTr_v1.0_scaffold00013.209, evm_27.TU.AmTr_v1.0_scaffold00065.44, evm_27.TU.AmTr_v1.0_scaffold00129.50, evm_27.TU.AmTr_v1.0_scaffold00108.6, evm_27.TU.AmTr_v1.0_scaffold00031.88, evm_27.TU.AmTr_v1.0_scaffold00034.14, evm_27.TU.AmTr_v1.0_scaffold00110.74, evm_27.TU.AmTr_v1.0_scaffold00110.50, evm_27.TU.AmTr_v1.0_scaffold00204.10, evm_27.TU.AmTr_v1.0_scaffold00149.35, evm_27.TU.AmTr_v1.0_scaffold00012.143, evm_27.TU.AmTr_v1.0_scaffold00045.158, evm_27.TU.AmTr_v1.0_scaffold00061.146, evm_27.TU.AmTr_v1.0_scaffold00145.24, evm_27.TU.AmTr_v1.0_scaffold00073.53, evm_27.TU.AmTr_v1.0_scaffold00045.176, evm_27.TU.AmTr_v1.0_scaffold00049.29, evm_27.TU.AmTr_v1.0_scaffold00162.25, evm_27.TU.AmTr_v1.0_scaffold00068.69, evm_27.TU.AmTr_v1.0_scaffold00024.224, evm_27.TU.AmTr_v1.0_scaffold00019.120,
evm_27.TU.AmTr_v1.0_scaffold00010.189, evm_27.TU.AmTr_v1.0_scaffold00077.154, evm_27.TU.AmTr_v1.0_scaffold00011.94, evm_27.TU.AmTr_v1.0_scaffold00067.203, evm_27.TU.AmTr_v1.0_scaffold00169.13, evm_27.TU.AmTr_v1.0_scaffold00118.21, evm_27.TU.AmTr_v1.0_scaffold00053.113, evm_27.TU.AmTr_v1.0_scaffold00044.71, evm_27.TU.AmTr_v1.0_scaffold00059.123, evm_27.TU.AmTr_v1.0_scaffold00269.2, evm_27.TU.AmTr_v1.0_scaffold00045.7, evm_27.TU.AmTr_v1.0_scaffold00023.31, evm_27.TU.AmTr_v1.0_scaffold00016.179, evm_27.TU.AmTr_v1.0_scaffold00008.219, evm_27.TU.AmTr_v1.0_scaffold00056.116, evm_27.TU.AmTr_v1.0_scaffold00069.196, evm_27.TU.AmTr_v1.0_scaffold00010.125, evm_27.TU.AmTr_v1.0_scaffold00057.46, evm_27.TU.AmTr_v1.0_scaffold00392.1, evm_27.TU.AmTr_v1.0_scaffold00131.32, evm_27.TU.AmTr_v1.0_scaffold00033.15, evm_27.TU.AmTr_v1.0_scaffold02958.1, evm_27.TU.AmTr_v1.0_scaffold00057.142, evm_27.TU.AmTr_v1.0_scaffold00043.18, evm_27.TU.AmTr_v1.0_scaffold00043.92,
evm_27.TU.AmTr_v1.0_scaffold00001.43, evm_27.TU.AmTr_v1.0_scaffold00002.52, evm_27.TU.AmTr_v1.0_scaffold00063.98, evm_27.TU.AmTr_v1.0_scaffold00012.221, evm_27.TU.AmTr_v1.0_scaffold00099.81, evm_27.TU.AmTr_v1.0_scaffold00016.287, evm_27.TU.AmTr_v1.0_scaffold00147.21, evm_27.TU.AmTr_v1.0_scaffold00170.29, evm_27.TU.AmTr_v1.0_scaffold00027.33, evm_27.TU.AmTr_v1.0_scaffold00069.163, evm_27.TU.AmTr_v1.0_scaffold00177.21, evm_27.TU.AmTr_v1.0_scaffold00057.89, evm_27.TU.AmTr_v1.0_scaffold00110.106, evm_27.TU.AmTr_v1.0_scaffold00040.287, evm_27.TU.AmTr_v1.0_scaffold00132.6, evm_27.TU.AmTr_v1.0_scaffold02313.1, evm_27.TU.AmTr_v1.0_scaffold00021.137, evm_27.TU.AmTr_v1.0_scaffold00152.10, evm_27.TU.AmTr_v1.0_scaffold00044.109, evm_27.TU.AmTr_v1.0_scaffold00166.25, evm_27.TU.AmTr_v1.0_scaffold00120.3, evm_27.TU.AmTr_v1.0_scaffold00028.45, evm_27.TU.AmTr_v1.0_scaffold00021.291, evm_27.TU.AmTr_v1.0_scaffold00006.192, evm_27.TU.AmTr_v1.0_scaffold00071.11,
evm_27.TU.AmTr_v1.0_scaffold00038.20, evm_27.TU.AmTr_v1.0_scaffold00037.47, evm_27.TU.AmTr_v1.0_scaffold04411.1, evm_27.TU.AmTr_v1.0_scaffold00027.10, evm_27.TU.AmTr_v1.0_scaffold00031.15, evm_27.TU.AmTr_v1.0_scaffold00069.190, evm_27.TU.AmTr_v1.0_scaffold00016.165, evm_27.TU.AmTr_v1.0_scaffold00002.368, evm_27.TU.AmTr_v1.0_scaffold00045.298, evm_27.TU.AmTr_v1.0_scaffold00002.261, evm_27.TU.AmTr_v1.0_scaffold00024.283, evm_27.TU.AmTr_v1.0_scaffold00163.15, evm_27.TU.AmTr_v1.0_scaffold00197.10, evm_27.TU.AmTr_v1.0_scaffold00019.33, evm_27.TU.AmTr_v1.0_scaffold00078.53, evm_27.TU.AmTr_v1.0_scaffold00069.69, evm_27.TU.AmTr_v1.0_scaffold00008.185, evm_27.TU.AmTr_v1.0_scaffold00089.23, evm_27.TU.AmTr_v1.0_scaffold00002.647, evm_27.TU.AmTr_v1.0_scaffold01637.1, evm_27.TU.AmTr_v1.0_scaffold00024.106, evm_27.TU.AmTr_v1.0_scaffold00088.83, evm_27.TU.AmTr_v1.0_scaffold00019.108, evm_27.TU.AmTr_v1.0_scaffold00141.27, evm_27.TU.AmTr_v1.0_scaffold00004.103,
evm_27.TU.AmTr_v1.0_scaffold00030.194, evm_27.TU.AmTr_v1.0_scaffold00111.62, evm_27.TU.AmTr_v1.0_scaffold00052.79, evm_27.TU.AmTr_v1.0_scaffold00131.56, evm_27.TU.AmTr_v1.0_scaffold00002.111, evm_27.TU.AmTr_v1.0_scaffold00117.18, evm_27.TU.AmTr_v1.0_scaffold00003.37, evm_27.TU.AmTr_v1.0_scaffold00002.115, evm_27.TU.AmTr_v1.0_scaffold00003.68, evm_27.TU.AmTr_v1.0_scaffold00061.136, evm_27.TU.AmTr_v1.0_scaffold00004.217, evm_27.TU.AmTr_v1.0_scaffold00053.151, evm_27.TU.AmTr_v1.0_scaffold00024.27, evm_27.TU.AmTr_v1.0_scaffold00022.174, evm_27.TU.AmTr_v1.0_scaffold00103.59, evm_27.TU.AmTr_v1.0_scaffold00049.278, evm_27.TU.AmTr_v1.0_scaffold00059.124, evm_27.TU.AmTr_v1.0_scaffold00070.65, evm_27.TU.AmTr_v1.0_scaffold00017.93, evm_27.TU.AmTr_v1.0_scaffold00022.355, evm_27.TU.AmTr_v1.0_scaffold00202.10, evm_27.TU.AmTr_v1.0_scaffold00070.98, evm_27.TU.AmTr_v1.0_scaffold00046.129, evm_27.TU.AmTr_v1.0_scaffold00014.79, evm_27.TU.AmTr_v1.0_scaffold00088.79,
evm_27.TU.AmTr_v1.0_scaffold00035.60, evm_27.TU.AmTr_v1.0_scaffold00006.124, evm_27.TU.AmTr_v1.0_scaffold04988.1, evm_27.TU.AmTr_v1.0_scaffold00129.19, evm_27.TU.AmTr_v1.0_scaffold00092.44, evm_27.TU.AmTr_v1.0_scaffold00122.31, evm_27.TU.AmTr_v1.0_scaffold00048.197, evm_27.TU.AmTr_v1.0_scaffold00045.5, evm_27.TU.AmTr_v1.0_scaffold00012.304, evm_27.TU.AmTr_v1.0_scaffold02293.1, evm_27.TU.AmTr_v1.0_scaffold00026.67, evm_27.TU.AmTr_v1.0_scaffold00001.532, evm_27.TU.AmTr_v1.0_scaffold01740.1, evm_27.TU.AmTr_v1.0_scaffold00003.75, evm_27.TU.AmTr_v1.0_scaffold00054.11, evm_27.TU.AmTr_v1.0_scaffold00083.26, evm_27.TU.AmTr_v1.0_scaffold00035.20, evm_27.TU.AmTr_v1.0_scaffold00003.211, evm_27.TU.AmTr_v1.0_scaffold00040.261, evm_27.TU.AmTr_v1.0_scaffold00002.341, evm_27.TU.AmTr_v1.0_scaffold00036.45, evm_27.TU.AmTr_v1.0_scaffold00010.335, evm_27.TU.AmTr_v1.0_scaffold00031.13, evm_27.TU.AmTr_v1.0_scaffold00002.609, evm_27.TU.AmTr_v1.0_scaffold00068.158,
evm_27.TU.AmTr_v1.0_scaffold00005.172, evm_27.TU.AmTr_v1.0_scaffold00064.108, evm_27.TU.AmTr_v1.0_scaffold00049.2, evm_27.TU.AmTr_v1.0_scaffold00107.16, evm_27.TU.AmTr_v1.0_scaffold00021.157, evm_27.TU.AmTr_v1.0_scaffold00129.2, evm_27.TU.AmTr_v1.0_scaffold00119.70, evm_27.TU.AmTr_v1.0_scaffold00114.48, evm_27.TU.AmTr_v1.0_scaffold00103.21, evm_27.TU.AmTr_v1.0_scaffold00004.221, evm_27.TU.AmTr_v1.0_scaffold00020.52, evm_27.TU.AmTr_v1.0_scaffold00162.20, evm_27.TU.AmTr_v1.0_scaffold00036.154, evm_27.TU.AmTr_v1.0_scaffold00003.338, evm_27.TU.AmTr_v1.0_scaffold00096.95, evm_27.TU.AmTr_v1.0_scaffold00186.17, evm_27.TU.AmTr_v1.0_scaffold00154.40, evm_27.TU.AmTr_v1.0_scaffold00010.365, evm_27.TU.AmTr_v1.0_scaffold00022.212, evm_27.TU.AmTr_v1.0_scaffold00055.93, evm_27.TU.AmTr_v1.0_scaffold00002.477, evm_27.TU.AmTr_v1.0_scaffold00034.31, evm_27.TU.AmTr_v1.0_scaffold00092.128, evm_27.TU.AmTr_v1.0_scaffold00226.7, evm_27.TU.AmTr_v1.0_scaffold00036.38,
evm_27.TU.AmTr_v1.0_scaffold00013.178, evm_27.TU.AmTr_v1.0_scaffold00101.18, evm_27.TU.AmTr_v1.0_scaffold00087.48, evm_27.TU.AmTr_v1.0_scaffold00143.16, evm_27.TU.AmTr_v1.0_scaffold00051.57, evm_27.TU.AmTr_v1.0_scaffold00129.4, evm_27.TU.AmTr_v1.0_scaffold00003.214, evm_27.TU.AmTr_v1.0_scaffold00047.89, evm_27.TU.AmTr_v1.0_scaffold00183.7, evm_27.TU.AmTr_v1.0_scaffold00004.148, evm_27.TU.AmTr_v1.0_scaffold00048.39, evm_27.TU.AmTr_v1.0_scaffold00107.39, evm_27.TU.AmTr_v1.0_scaffold00022.386, evm_27.TU.AmTr_v1.0_scaffold00099.100, evm_27.TU.AmTr_v1.0_scaffold00204.9, evm_27.TU.AmTr_v1.0_scaffold00097.4, evm_27.TU.AmTr_v1.0_scaffold00114.59, evm_27.TU.AmTr_v1.0_scaffold00095.111, evm_27.TU.AmTr_v1.0_scaffold00008.228, evm_27.TU.AmTr_v1.0_scaffold00044.46, evm_27.TU.AmTr_v1.0_scaffold00119.104, evm_27.TU.AmTr_v1.0_scaffold00033.162, evm_27.TU.AmTr_v1.0_scaffold00014.127, evm_27.TU.AmTr_v1.0_scaffold00048.14, evm_27.TU.AmTr_v1.0_scaffold00010.452,
evm_27.TU.AmTr_v1.0_scaffold00065.202, evm_27.TU.AmTr_v1.0_scaffold00067.51, evm_27.TU.AmTr_v1.0_scaffold00038.30, evm_27.TU.AmTr_v1.0_scaffold00010.532, evm_27.TU.AmTr_v1.0_scaffold00033.11, evm_27.TU.AmTr_v1.0_scaffold00013.162, evm_27.TU.AmTr_v1.0_scaffold00010.356, evm_27.TU.AmTr_v1.0_scaffold00010.517, evm_27.TU.AmTr_v1.0_scaffold01321.1, evm_27.TU.AmTr_v1.0_scaffold00156.40, evm_27.TU.AmTr_v1.0_scaffold00171.26, evm_27.TU.AmTr_v1.0_scaffold00096.73, evm_27.TU.AmTr_v1.0_scaffold00020.26, evm_27.TU.AmTr_v1.0_scaffold00012.182, evm_27.TU.AmTr_v1.0_scaffold00108.15, evm_27.TU.AmTr_v1.0_scaffold00109.148, evm_27.TU.AmTr_v1.0_scaffold00018.132, evm_27.TU.AmTr_v1.0_scaffold00116.50, evm_27.TU.AmTr_v1.0_scaffold00035.37, evm_27.TU.AmTr_v1.0_scaffold00111.50, evm_27.TU.AmTr_v1.0_scaffold00001.292, evm_27.TU.AmTr_v1.0_scaffold00045.73, evm_27.TU.AmTr_v1.0_scaffold00005.32, evm_27.TU.AmTr_v1.0_scaffold00020.102, evm_27.TU.AmTr_v1.0_scaffold00176.28,
evm_27.TU.AmTr_v1.0_scaffold00001.62, evm_27.TU.AmTr_v1.0_scaffold00245.1, evm_27.TU.AmTr_v1.0_scaffold00066.197, evm_27.TU.AmTr_v1.0_scaffold00096.93, evm_27.TU.AmTr_v1.0_scaffold00003.83, evm_27.TU.AmTr_v1.0_scaffold00022.323, evm_27.TU.AmTr_v1.0_scaffold00061.122, evm_27.TU.AmTr_v1.0_scaffold00055.90, evm_27.TU.AmTr_v1.0_scaffold00084.14, evm_27.TU.AmTr_v1.0_scaffold00106.9, evm_27.TU.AmTr_v1.0_scaffold00029.385, evm_27.TU.AmTr_v1.0_scaffold00149.57, evm_27.TU.AmTr_v1.0_scaffold00017.195, evm_27.TU.AmTr_v1.0_scaffold00029.52, evm_27.TU.AmTr_v1.0_scaffold00021.26, evm_27.TU.AmTr_v1.0_scaffold00012.286, evm_27.TU.AmTr_v1.0_scaffold00109.166, evm_27.TU.AmTr_v1.0_scaffold00177.12, evm_27.TU.AmTr_v1.0_scaffold00049.53, evm_27.TU.AmTr_v1.0_scaffold00069.54, evm_27.TU.AmTr_v1.0_scaffold00095.75, evm_27.TU.AmTr_v1.0_scaffold00021.197, evm_27.TU.AmTr_v1.0_scaffold00213.5, evm_27.TU.AmTr_v1.0_scaffold00001.276, evm_27.TU.AmTr_v1.0_scaffold00060.26,
evm_27.TU.AmTr_v1.0_scaffold00029.150, evm_27.TU.AmTr_v1.0_scaffold00024.320, evm_27.TU.AmTr_v1.0_scaffold03113.1, evm_27.TU.AmTr_v1.0_scaffold00101.1, evm_27.TU.AmTr_v1.0_scaffold00030.114, evm_27.TU.AmTr_v1.0_scaffold00089.61, evm_27.TU.AmTr_v1.0_scaffold00016.196, evm_27.TU.AmTr_v1.0_scaffold00025.125, evm_27.TU.AmTr_v1.0_scaffold00009.164, evm_27.TU.AmTr_v1.0_scaffold00173.9, evm_27.TU.AmTr_v1.0_scaffold00021.297, evm_27.TU.AmTr_v1.0_scaffold00056.94, evm_27.TU.AmTr_v1.0_scaffold00058.140, evm_27.TU.AmTr_v1.0_scaffold00101.59, evm_27.TU.AmTr_v1.0_scaffold00012.357, evm_27.TU.AmTr_v1.0_scaffold00072.11, evm_27.TU.AmTr_v1.0_scaffold00147.45, evm_27.TU.AmTr_v1.0_scaffold00022.28, evm_27.TU.AmTr_v1.0_scaffold00092.4, evm_27.TU.AmTr_v1.0_scaffold00440.1, evm_27.TU.AmTr_v1.0_scaffold00018.43, evm_27.TU.AmTr_v1.0_scaffold00002.551, evm_27.TU.AmTr_v1.0_scaffold00011.83, evm_27.TU.AmTr_v1.0_scaffold00043.70, evm_27.TU.AmTr_v1.0_scaffold00061.235,
evm_27.TU.AmTr_v1.0_scaffold00133.20, evm_27.TU.AmTr_v1.0_scaffold00024.315, evm_27.TU.AmTr_v1.0_scaffold00056.9, evm_27.TU.AmTr_v1.0_scaffold00011.128, evm_27.TU.AmTr_v1.0_scaffold00122.27, evm_27.TU.AmTr_v1.0_scaffold00138.4, evm_27.TU.AmTr_v1.0_scaffold00019.342, evm_27.TU.AmTr_v1.0_scaffold00088.65, evm_27.TU.AmTr_v1.0_scaffold00024.47, evm_27.TU.AmTr_v1.0_scaffold00021.142, evm_27.TU.AmTr_v1.0_scaffold00058.99, evm_27.TU.AmTr_v1.0_scaffold00135.66, evm_27.TU.AmTr_v1.0_scaffold00039.132, evm_27.TU.AmTr_v1.0_scaffold00101.106, evm_27.TU.AmTr_v1.0_scaffold00020.85, evm_27.TU.AmTr_v1.0_scaffold00004.275, evm_27.TU.AmTr_v1.0_scaffold00040.19, evm_27.TU.AmTr_v1.0_scaffold00015.27, evm_27.TU.AmTr_v1.0_scaffold00095.29, evm_27.TU.AmTr_v1.0_scaffold00132.15, evm_27.TU.AmTr_v1.0_scaffold00067.195, evm_27.TU.AmTr_v1.0_scaffold00109.137, evm_27.TU.AmTr_v1.0_scaffold00103.73, evm_27.TU.AmTr_v1.0_scaffold00040.303, evm_27.TU.AmTr_v1.0_scaffold00062.216,
evm_27.TU.AmTr_v1.0_scaffold00056.92, evm_27.TU.AmTr_v1.0_scaffold00028.115, evm_27.TU.AmTr_v1.0_scaffold00077.170, evm_27.TU.AmTr_v1.0_scaffold00149.72, evm_27.TU.AmTr_v1.0_scaffold00058.190, evm_27.TU.AmTr_v1.0_scaffold00012.320, evm_27.TU.AmTr_v1.0_scaffold00099.117, evm_27.TU.AmTr_v1.0_scaffold00138.56, evm_27.TU.AmTr_v1.0_scaffold00058.234, evm_27.TU.AmTr_v1.0_scaffold00018.150, evm_27.TU.AmTr_v1.0_scaffold00002.524, evm_27.TU.AmTr_v1.0_scaffold00029.330, evm_27.TU.AmTr_v1.0_scaffold00169.16, evm_27.TU.AmTr_v1.0_scaffold00195.1, evm_27.TU.AmTr_v1.0_scaffold00033.244, evm_27.TU.AmTr_v1.0_scaffold00061.50, evm_27.TU.AmTr_v1.0_scaffold00010.431, evm_27.TU.AmTr_v1.0_scaffold00226.6, evm_27.TU.AmTr_v1.0_scaffold01036.1, evm_27.TU.AmTr_v1.0_scaffold00077.10, evm_27.TU.AmTr_v1.0_scaffold00072.108, evm_27.TU.AmTr_v1.0_scaffold00085.107, evm_27.TU.AmTr_v1.0_scaffold00056.183, evm_27.TU.AmTr_v1.0_scaffold00053.100, evm_27.TU.AmTr_v1.0_scaffold00057.130,
evm_27.TU.AmTr_v1.0_scaffold00081.19, evm_27.TU.AmTr_v1.0_scaffold00017.185, evm_27.TU.AmTr_v1.0_scaffold00071.55, evm_27.TU.AmTr_v1.0_scaffold00010.55, evm_27.TU.AmTr_v1.0_scaffold00014.153, evm_27.TU.AmTr_v1.0_scaffold00053.62

Regulon: evm_27.TU.AmTr_v1.0_scaffold00030.95 targets
